Glycine, serine and threonine metabolism in Streptomyces rubrolavendulae
Subsystem of KBase model GCF_001750785.1, a genome-scale metabolic model of Streptomyces rubrolavendulae. It holds 24 reactions and 38 genes.
The model file names no subsystems; reactions are grouped by the subsystem or pathway that their identifiers have in BiGG, VMH, KEGG or MetaCyc, so a group may be only a fragment of its pathway.

1. p-cumic alcohol:NAD+ oxidoreductase (rxn01867_c0), EC 1.2.1.8
   H2O + NAD + Betaine aldehyde => NADH + 2 H+ + BET  (cytosol)
   Genes: A4G23_RS17260
   KEGG R02565

2. ATP:L-aspartate 4-phosphotransferase (rxn00337_c0), EC 2.7.2.4
   ATP + L-Aspartate <=> ADP + 4-Phospho-L-aspartate  (cytosol)
   Genes: A4G23_RS14735 and A4G23_RS11625
   KEGG R00480

3. L-Aspartate-4-semialdehyde:NADP+ oxidoreductase (phosphorylating) (rxn01643_c0), EC 1.2.1.11
   NADPH + H+ + 4-Phospho-L-aspartate => NADP + Phosphate + L-Aspartate4-semialdehyde  (cytosol)
   Genes: A4G23_RS11630 and A4G23_RS08425
   KEGG R02291

4. L-Homoserine:NAD+ oxidoreductase (rxn01301_c0), EC 1.1.1.3
   NAD + L-Homoserine <=> NADH + H+ + L-Aspartate4-semialdehyde  (cytosol)
   Genes: A4G23_RS19475
   KEGG R01773

5. L-Homoserine:NADP+ oxidoreductase (rxn01302_c0), EC 1.1.1.3
   NADP + L-Homoserine <=> NADPH + H+ + L-Aspartate4-semialdehyde  (cytosol)
   Genes: A4G23_RS19475
   KEGG R01775

6. ATP:(R)-glycerate 3-phosphotransferase (rxn01102_c0), EC 2.7.1.31
   ATP + Glycerate <=> ADP + H+ + 3-Phosphoglycerate  (cytosol)
   Genes: A4G23_RS24250
   KEGG R01514

7. 3-Phospho-D-glycerate:NAD+ 2-oxidoreductase (rxn01101_c0), EC 1.1.1.95
   NAD + 3-Phosphoglycerate <=> NADH + H+ + 3-Phosphonooxypyruvate  (cytosol)
   Genes: A4G23_RS20135 and A4G23_RS13045 and A4G23_RS20110 and A4G23_RS26185
   KEGG R01513

8. 3-Phosphoserine:2-oxoglutarate aminotransferase (rxn02914_c0), EC 2.6.1.52
   2-Oxoglutarate + phosphoserine <=> L-Glutamate + 3-Phosphonooxypyruvate  (cytosol)
   Genes: A4G23_RS11585
   KEGG R04173

9. p-Cumic alcohol:NADP+ oxidoreductase (rxn01868_c0), EC 1.2.1.8
   H2O + NADP + Betaine aldehyde => NADPH + 2 H+ + BET  (cytosol)
   Genes: A4G23_RS17260
   KEGG R02566

10. ATP:L-homoserine O-phosphotransferase (rxn01300_c0), EC 2.7.1.39
   ATP + L-Homoserine <=> ADP + H+ + O-Phospho-L-homoserine  (cytosol)
   Genes: A4G23_RS13170 and A4G23_RS19485
   KEGG R01771

11. O-phospho-L-homoserine phosphate-lyase (adding water;L-threonine-forming) (rxn01069_c0), EC 4.2.3.1, 4.2.99.2
   H2O + O-Phospho-L-homoserine => Phosphate + L-Threonine  (cytosol)
   Genes: A4G23_RS18360 and A4G23_RS12000 and A4G23_RS19480
   KEGG R01466

12. L-threonine ammonia-lyase (2-oxobutanoate-forming) (rxn00737_c0), EC 4.3.1.19
   L-Threonine => NH3 + 2-Oxobutyrate  (cytosol)
   Genes: A4G23_RS17950
   KEGG R00996

13. L-Threonine:NAD+ oxidoreductase (rxn01068_c0), EC 1.1.1.103
   NAD + L-Threonine <=> NADH + H+ + L-2-Amino-acetoacetate  (cytosol)
   Genes: A4G23_RS24500
   KEGG R01465

14. Acetyl-CoA:glycine C-acetyltransferase (rxn00274_c0), EC 2.3.1.29
   Acetyl-CoA + Glycine <=> CoA + L-2-Amino-acetoacetate  (cytosol)
   Genes: A4G23_RS24495
   KEGG R00371

15. L-threonine acetaldehyde-lyase (glycine-forming) (rxn00541_c0), EC 4.1.2.5
   L-Threonine <=> Glycine + Acetaldehyde  (cytosol)
   Genes: A4G23_RS01960
   KEGG R00751

16. 5,10-Methylenetetrahydrofolate:glycine hydroxymethyltransferase (rxn00692_c0), EC 2.1.2.1
   H2O + Glycine + 5-10-Methylenetetrahydrofolate <=> L-Serine + Tetrahydrofolate  (cytosol)
   Genes: A4G23_RS17315 and A4G23_RS19530 and A4G23_RS19945
   KEGG R00945

17. L-serine ammonia-lyase (rxn00165_c0), EC 4.2.1.13, 4.3.1.17, 4.3.1.19
   L-Serine => NH3 + Pyruvate  (cytosol)
   Genes: A4G23_RS19940
   KEGG R00220

18. L-serine hydro-lyase [adding 1-C-(indol-3-yl)glycerol 3-phosphate; L-tryptophan and glyceraldehyde-3-phosphate-forming] (rxn01964_c0), EC 4.2.1.20
   L-Serine + Indoleglycerol phosphate => H2O + L-Tryptophan + Glyceraldehyde3-phosphate  (cytosol)
   Genes: A4G23_RS05985 and A4G23_RS05990
   KEGG R02722

19. S-aminomethyldihydrolipoylprotein:(6S)-tetrahydrofolate aminomethyltransferase (ammonia-forming) (rxn06600_c0), EC 2.1.2.10
   Tetrahydrofolate + S-Aminomethyldihydrolipoylprotein => NH3 + 5-10-Methylenetetrahydrofolate + Dihydrolipolprotein  (cytosol)
   Genes: A4G23_RS19950 and A4G23_RS19955
   KEGG R04125

20. dihydrolipoylprotein:NAD+ oxidoreductase (rxn06493_c0), EC 1.8.1.4
   NAD + Dihydrolipolprotein <=> NADH + H+ + Lipoylprotein  (cytosol)
   Genes: (A4G23_RS13775 and A4G23_RS17800) or (A4G23_RS19950 and A4G23_RS03040) or A4G23_RS19950
   KEGG R03815

21. glycine:lipoylprotein oxidoreductase (decarboxylating and acceptor-aminomethylating) (rxn06377_c0), EC 1.4.4.2
   Glycine + H+ + Lipoylprotein => CO2 + S-Aminomethyldihydrolipoylprotein  (cytosol)
   Genes: A4G23_RS03040
   KEGG R03425

22. glycine:oxygen oxidoreductase (deaminating) (rxn00269_c0), EC 1.4.3.19, 1.4.3.2, 1.4.3.3
   H2O + O2 + Glycine => NH3 + H2O2 + Glyoxalate  (cytosol)
   Genes: A4G23_RS06360
   KEGG R00366

23. O-phospho-L-serine phosphohydrolase (rxn00420_c0), EC 3.1.3.3
   H2O + phosphoserine => Phosphate + L-Serine  (cytosol)
   Genes: A4G23_RS15610 and A4G23_RS05085 and A4G23_RS14900
   KEGG R00582

24. L-cystathionine cysteine-lyase (deaminating; 2-oxobutanoate-forming) (rxn00742_c0), EC 4.4.1.1
   H2O + Cystathionine => NH3 + L-Cysteine + 2-Oxobutyrate  (cytosol)
   Genes: A4G23_RS13650 and A4G23_RS17930
   KEGG R01001

Genes: A4G23_RS17260, A4G23_RS19940, A4G23_RS13775, A4G23_RS17800, A4G23_RS19950, A4G23_RS03040, A4G23_RS14735, A4G23_RS11625, A4G23_RS24250, A4G23_RS17315, A4G23_RS19530, A4G23_RS19945, A4G23_RS06360, A4G23_RS19475, A4G23_RS11630, A4G23_RS08425, A4G23_RS17950, A4G23_RS13170, A4G23_RS19485, A4G23_RS15610, A4G23_RS05085, A4G23_RS14900, A4G23_RS18360, A4G23_RS12000, A4G23_RS19480, A4G23_RS20135, A4G23_RS13045, A4G23_RS20110, A4G23_RS26185, A4G23_RS19955, A4G23_RS24500, A4G23_RS13650, A4G23_RS17930, A4G23_RS01960, A4G23_RS05985, A4G23_RS05990, A4G23_RS24495, A4G23_RS11585